Pathway: Insect hormone biosynthesis - Silurus meridionalis (southern catfish)
KEGG pathway smeo00981
Organism: Silurus meridionalis (southern catfish) (Eukaryotes > Animals > Fishes > Siluriformes)
Projected from a reference pathway through KEGG orthologs, so not all of it need apply to this organism.
Class: Metabolism > Metabolism of terpenoids and polyketides

[Reactions]
2-trans,6-trans-Farnesal => Farnesoic acid. 2-trans,6-trans-Farnesal + NAD+ + H2O <=> Farnesoic acid + NADH + H+ (R08146, EC 1.2.1.3). Catalysed by aldehyde dehydrogenase (NAD+): aldh16a1 (124376849), 124380404, aldh3a1 (124394638), aldh3a2a (124394640), aldh3a2b (124398384).
Cholesterol => 7-Dehydrocholesterol. Cholesterol + Oxygen + NADH + H+ <=> 7-Dehydrocholesterol + NAD+ + 2 H2O (R11007, EC 1.14.19.21). Catalysed by cholesterol 7-desaturase: zgc:92275 (124397555).
Cholesterol => 7-Dehydrocholesterol. Cholesterol + Oxygen + NADPH + H+ <=> 7-Dehydrocholesterol + NADP+ + 2 H2O (R11008, EC 1.14.19.21). Catalysed by cholesterol 7-desaturase: zgc:92275.
